Cell wall organisation > cell wall proteins > expansin activities > beta-class expansin
Cucumis sativus L., MapMan bin assignment (PLAZA 5.0)

Identifier: 21.4.2.3
Parent bin: Cell wall organisation > cell wall proteins > expansin activities

Genes assigned to this bin (2):
- CsaV3_6G013020
- CsaV3_7G004360
